Organism: Endozoicomonas numazuensis. Proteins placed by automatic annotation (unreviewed entries).

Sub-pathway: L-homoserine from L-aspartate
Step 1 of 3: aspartate kinase (EC 2.7.2.4). Genes: GZ78_08880 (A0A081NH49)
  L-aspartate + ATP = 4-phospho-L-aspartate + ADP [RHEA:23776]
Step 2 of 3: aspartate-semialdehyde dehydrogenase (EC 1.2.1.11). Genes: asd (GZ78_26520, A0A081N3T6)
  L-aspartate 4-semialdehyde + phosphate + NADP(+) = 4-phospho-L-aspartate + NADPH + H(+) [RHEA:24284]
Step 3 of 3: homoserine dehydrogenase (EC 1.1.1.3). Genes: GZ78_10615 (A0A081NHW0)
  L-homoserine + NAD(+) = L-aspartate 4-semialdehyde + NADH + H(+) [RHEA:15757]

Sub-pathway: O-succinyl-L-homoserine from L-homoserine
Step 1 of 1: homoserine O-succinyltransferase (EC 2.3.1.46). Genes: metX (GZ78_12445, A0A081NIQ0)
  L-homoserine + succinyl-CoA = O-succinyl-L-homoserine + CoA [RHEA:22008]

Sub-pathway: L-homocysteine from O-succinyl-L-homoserine
Step 1 of 1. Genes: metZ (GZ78_26270, A0A081N116)
  O-succinyl-L-homoserine + hydrogen sulfide = L-homocysteine + succinate [RHEA:27826]

Sub-pathway: L-methionine from L-homocysteine (MetE route)
Step 1 of 1: 5-methyltetrahydropteroyltriglutamate--homocysteine S-methyltransferase (EC 2.1.1.14). Genes: metE (GZ78_02745, A0A081NKK5)
  5-methyltetrahydropteroyltri-L-glutamate + L-homocysteine = tetrahydropteroyltri-L-glutamate + L-methionine [RHEA:21196]

Sub-pathway: L-methionine from L-homocysteine (MetH route)
Step 1 of 1: methionine synthase (EC 2.1.1.13). Genes: GZ78_22945 (A0A081NCF3)
  (6S)-5-methyl-5,6,7,8-tetrahydrofolate + L-homocysteine = (6S)-5,6,7,8-tetrahydrofolate + L-methionine [RHEA:11172]

Pathway: L-methionine biosynthesis via de novo pathway (amino-acid biosynthesis) in Endozoicomonas numazuensis.
